57171.3 (emmamglass/ProbioticsAndWomensHealth): Porphyrin and chlorophyll metabolism
Organism: Corynebacterium mucifaciens
23 reactions and 32 genes.
The model file names no subsystems; reactions are grouped by the subsystem or pathway that their identifiers have in BiGG, VMH, KEGG or MetaCyc, so a group may be only a fragment of its pathway.
Identifiers like cuv:CUREI_01110 are KEGG genes, often of other species, which seem to stand in for this genome's matching genes.

- UroporphyrinogenI + 4 H+ => CoproporphyrinogenI + 4 CO2 in the cytosol. RXN-10642 (EC 4.1.1.37), encoded by cuv:CUREI_01110.
- Dimethylbenzimidazole + Nicotinate ribonucleotide <=> Niacin + H+ + alpha-Ribazole 5'-phosphate in the cytosol. CobT (EC 2.4.2.21), encoded by cuv:CUREI_08085 or bpl:BURPS1106A_1037.
- alpha-Ribazole 5'-phosphate + H2O => alpha-Ribazole + Phosphate in the cytosol. alpha-ribazole 5-phosphate phosphatase (EC 3.1.3.73), encoded by sinb:SIDU_08670 or cuv:CUREI_08240.
- Adenosyl cobyrinate diamide + 4 H2O + 4 ATP + 4 L-Glutamine <=> Adenosylcobyric acid + 4 ADP + 4 Phosphate + 4 L-Glutamate + 4 H+ in the cytosol. adenosylcobyric acid synthase (glutamine-hydrolysing) (EC 6.3.5.10), encoded by geb:GM18_0550.
- Precorrin 5 + H2O + S-Adenosyl-L-methionine <=> Precorrin 6A + S-Adenosyl-homocysteine + Acetate + 2 H+ in the cytosol. Precorrin 5 <=> Precorrin 6X (EC 2.1.1.152), encoded by mbry:B1812_16085.
- UroporphyrinogenIII + 2 S-Adenosyl-L-methionine <=> Precorrin 2 + 2 S-Adenosyl-homocysteine + H+ in the cytosol. Uroporphyrinogen Methyltransferase (EC 2.1.1.107), encoded by cgv:CGLAU_07790 or cuv:CUREI_01085 or mdx:BTO20_22560.
- Cobalt-precorrin 5B + S-Adenosyl-L-methionine <=> Cobalt-precorrin 6 + S-Adenosyl-homocysteine + H+ in the cytosol. S-Adenosyl-L-Methionine:Cobalt-Precorrin-5B (C1)-Methyltransferase (EC 2.1.1.195), encoded by fpa:FPR_29210 or fpr:FP2_02770 or pth:PTH_0951.
- Precorrin 6B + 2 S-Adenosyl-L-methionine <=> Precorrin 8 + CO2 + 2 S-Adenosyl-homocysteine + 2 H+ in the cytosol. S-Adenosyl-L-Methionine:1-Precorrin-6Y C5,15-Methyltransferase (C-12-Decarboxylating) (EC 2.1.1.132), encoded by malu:KU6B_33050.
- NAD + Precorrin 2 <=> NADH + 2 H+ + Sirohydrochlorin in the cytosol. S-Adenosyl-L-methionine:uroporphyrin-III C-methyltransferase (EC 1.3.1.76), encoded by mdx:BTO20_22560.
- Co2+ + Sirohydrochlorin <=> Cobalt-precorrin 2 + 2 H+ in the cytosol. Anaerobic Cobalt Chelatase (EC 4.99.1.3), encoded by chn:A605_12785 or lgo:JCM16774_2166 or kal:KALB_1452.
- Sirohydrochlorin + Fe2+ <=> Siroheme + 2 H+ in the cytosol. Sirohydrochlorin Ferrochelatase (EC 4.99.1.4), encoded by mdx:BTO20_22560.
- 2 Bilirubin + O2 => 2 Biliverdin + 2 H2O in the cytosol. Bilirubin:oxygen oxidoreductase (EC 1.3.3.5), encoded by pue:FV140_01735.
- L-Glutamate1-semialdehyde <=> 5-Aminolevulinate in the cytosol. (S)-4-Amino-5-oxopentanoate 4,5-aminomutase (EC 5.4.3.8), encoded by kal:KALB_8419 or cuv:CUREI_01140.
- 2 5-Aminolevulinate => Porphobilinogen + 2 H2O + H+ in the cytosol. 5-Aminolevulinate hydro-lyase(adding 5-aminolevulinate and (EC 4.2.1.24), encoded by cuv:CUREI_01090.
- H2O + 4 Porphobilinogen => 4 NH3 + Hydroxymethylbilane in the cytosol. (4-[2-carboxyethyl]-3-[carboxymethyl]pyrrol-2-yl)methyltransferase (hydrolysing) (EC 2.5.1.61, 4.3.1.8), encoded by cuv:CUREI_01080.
- Hydroxymethylbilane <=> H2O + UroporphyrinogenIII in the cytosol. Hydroxymethylbilane hydro-lyase(cyclizing) (EC 4.2.1.75), encoded by cuv:CUREI_01085.
- 4 H+ + UroporphyrinogenIII => CoproporphyrinogenIII + 4 CO2 in the cytosol. Uroporphyrinogen Iii Decarboxylase (EC 4.1.1.37), encoded by cuv:CUREI_01110.
- 2 S-Adenosyl-L-methionine + CoproporphyrinogenIII <=> ProtoporphyrinogenIX + 2 5'-Deoxyadenosine + 2 CO2 + 2 L-Methionine in the cytosol. Coproporphyrinogen-Iii:S-Adenosyl-L-Methionine Oxidoreductase(Decarboxylating) (EC 1.3.98.3, 1.3.99.22), encoded by sti:Sthe_2394.
- 3 O2 + 2 ProtoporphyrinogenIX <=> 6 H2O + 2 Protoporphyrin in the cytosol. Protoporphyrinogen Oxidase (Ppox) (EC 1.3.3.4), encoded by sald:FVA74_06095 or cuv:CUREI_01115.
- Mg + Protoporphyrin + H2O + ATP <=> Mg-protoporphyrin IX + ADP + Phosphate + 3 H+ in the cytosol. Magnesium-protoporphyrin IX chelatase (EC 6.6.1.1), encoded by mtuh:I917_06755 or maqu:Maq22A_c01745 or cuv:CUREI_04490.
- Fe2+ + Protoporphyrin <=> Heme + 2 H+ in the cytosol. FCLT (EC 4.99.1.1), encoded by amy:ADJ76_01665 or cuv:CUREI_06270.
- H2O + Heme + Farnesyldiphosphate <=> hemeO + PPi + H+ in the cytosol. Heme O Biosynthesis (EC 2.5.1.-), encoded by cuv:CUREI_06400.
- O2 + 4 H+ + 4 Fe2+ <=> 4 fe3 + 2 H2O in the cytosol. Ferroxidase, Iron Ii:Oxygen Oxidoreductase (EC 1.16.3.1), encoded by cgv:CGLAU_04495.